One subsystem of Path2Models BMID000000140519, a genome-scale metabolic model of Carnobacterium sp. (strain 17-4): 22 reactions and 25 genes.
The model assigns no subsystems; reactions are grouped by the KEGG pathway of their KEGG reaction, so a group may be only a fragment of its pathway. Arrows are two-way because the pipeline did not curate directions.

- CoA + acetoacetyl-CoA(4-) <-> 2 acetyl-CoA(4-) in the intracellular. Acetyl-CoA:acetyl-CoA C-acetyltransferase (EC 2.3.1.16, 2.3.1.9), encoded by CAR_c13410 or CAR_c21870.
- H2O + acetyl-CoA(4-) + oxaloacetate <-> H(+) + CoA + citrate in the intracellular. acetyl-CoA:oxaloacetate C-acetyltransferase (thioester-hydrolysing) (EC 2.3.3.1, 2.3.3.3, 4.1.3.7), no gene assigned.
- H2O + cis-aconitate(3-) <-> citrate in the intracellular. citrate hydro-lyase (cis-aconitate-forming) (EC 4.2.1.3, 4.2.1.4), no gene assigned.
- H(+) + L-glutamine zwitterion + ADP + phosphate <-> NH4(+) + ATP + L-glutamate in the intracellular. L-Glutamate:ammonia ligase (ADP-forming) (EC 6.3.1.2), encoded by CAR_c13090 or CAR_c13110 or MetaCyc_GHHT_1309_MONOMER or MetaCyc_GHHT_1311_MONOMER.
- glycine + (6S)-5,6,7,8-tetrahydrofolate + NAD(+) <-> NADH(2-) + CO(2) + NH4(+) + (6R)-5,10-methylenetetrahydrofolate in the intracellular. glycine synthase (EC 1.4.4.2, 1.8.1.4, 2.1.2.10), encoded by CAR_c17610 or CAR_c17620 or MetaCyc_GHHT_921_MONOMER.
- formate + NAD(+) <-> NADH(2-) + CO(2) in the intracellular. Formate:NAD+ oxidoreductase (EC 1.2.1.2), no gene assigned.
- H(+) + NADH(2-) + glycolaldehyde <-> ethylene glycol + NAD(+) in the intracellular. 1,2-Ethanediol:NAD+ oxidoreductase (EC 1.1.1.77), encoded by CAR_c23580 or MetaCyc_GHHT_2358_MONOMER.
- H(+) + NADH(2-) + glyoxylate <-> glycolate + NAD(+) in the intracellular. Glycolate:NAD+ oxidoreductase (EC 1.1.1.26, 1.1.1.29, 1.1.1.79), encoded by CAR_c17580.
- hydrogen peroxide + glyoxylate <-> glycolate + dioxygen in the intracellular. Glycolate:oxygen 2-oxidoreductase (EC 1.1.3.-, 1.1.3.15), encoded by CAR_c17580.
- H2O + 2-phosphonatoglycolate(3-) <-> glycolate + phosphate in the intracellular. 2-Phosphoglycolate phosphohydrolase (EC 3.1.3.18), encoded by CAR_c04620.
- H(+) + NADPH + glyoxylate <-> glycolate + NADP(+) in the intracellular. glycolate:NADP+ oxidoreductase (EC 1.1.1.26, 1.1.1.79), encoded by CAR_c17580.
- AH2 + glyoxylate <-> glycolate + an oxidized electron acceptor in the intracellular. glycolate:acceptor 2-oxidoreductase (EC 1.1.99.14), encoded by CAR_c17580.
- H(+) + 2-hydroxy-3-oxopropanoate + NADPH <-> D-glycerate + NADP(+) in the intracellular. (R)-Glycerate:NADP+ oxidoreductase (EC 1.1.1.60), encoded by MetaCyc_GHHT_775_MONOMER.
- H(+) + 3-phospho-D-glycerate + ADP <-> D-glycerate + ATP in the intracellular. ATP:(R)-glycerate 3-phosphotransferase (EC 2.7.1.31), encoded by CAR_c01630 or MetaCyc_GHHT_163_MONOMER.
- H(+) + NADH(2-) + 2-hydroxy-3-oxopropanoate <-> D-glycerate + NAD(+) in the intracellular. (R)-Glycerate:NAD+ oxidoreductase (EC 1.1.1.-, 1.1.1.60), no gene assigned.
- H(+) + NADH(2-) + oxaloacetate <-> NAD(+) + (S)-malate in the intracellular. (S)-malate:NAD+ oxidoreductase (EC 1.1.1.299, 1.1.1.37, 1.1.1.38), encoded by MetaCyc_GHHT_1481_MONOMER.
- 2 H2O + dioxygen <-> 2 hydrogen peroxide in the intracellular. hydrogen-peroxide:hydrogen-peroxide oxidoreductase (EC 1.11.1.21, 1.11.1.6), encoded by MetaCyc_GHHT_2039_MONOMER.
- (6R)-5,10-methylenetetrahydrofolate + H2O + glycine <-> L-serine + (6S)-5,6,7,8-tetrahydrofolate in the intracellular. 5,10-Methylenetetrahydrofolate:glycine hydroxymethyltransferase (EC 2.1.2.1), encoded by CAR_c17040 or CAR_c17620 or MetaCyc_GHHT_1704_MONOMER.
- L-serine + glyoxylate <-> glycine + 3-hydroxypyruvate in the intracellular. L-Serine:glyoxylate aminotransferase (EC 2.6.1.45), encoded by CAR_c17040.
- H2O + 10-formyltetrahydrofolate(2-) <-> H(+) + formate + (6S)-5,6,7,8-tetrahydrofolate in the intracellular. 10-Formyltetrahydrofolate amidohydrolase (EC 3.5.1.10), no gene assigned.
- pyruvate + glyoxylate <-> 4-hydroxy-2-oxoglutarate(2-) in the intracellular. 4-hydroxy-2-oxoglutarate glyoxylate-lyase (pyruvate-forming) (EC 4.1.1.3, 4.1.2.14, 4.1.3.16), encoded by CAR_c14980 or CAR_c20890 or CAR_c23550.
- H2O + crotonoyl-CoA(4-) <-> (R)-3-hydroxybutanoyl-CoA(4-) in the intracellular. (3R)-3-Hydroxybutanoyl-CoA hydro-lyase (EC 1.1.1.36, 4.2.1.55), encoded by CAR_c21840 or MetaCyc_GHHT_2184_MONOMER.

Subsystem: Glyoxylate and dicarboxylate metabolism